MapMan bin: Protein modification > phosphorylation > CAMK protein kinase superfamily
Species: Lactuca sativa
Database: MapMan bin assignment (PLAZA 5.0)
Identifier: 18.4.5
Parent bin: Protein modification > phosphorylation
Child terms with annotated genes: Protein modification > phosphorylation > CAMK protein kinase superfamily > SNF1-related SnRK1 kinase complex (14); Protein modification > phosphorylation > CAMK protein kinase superfamily > SNF1-related protein kinase (SnRK2) (13); Protein modification > phosphorylation > CAMK protein kinase superfamily > SNF1-related protein kinase (SnRK3) (31); Protein modification > phosphorylation > CAMK protein kinase superfamily > protein kinase (CDPK) (33); Protein modification > phosphorylation > CAMK protein kinase superfamily > protein kinase (CRK) (8); Protein modification > phosphorylation > CAMK protein kinase superfamily > protein kinase (PEPRK) (2); Protein modification > phosphorylation > CAMK protein kinase superfamily > PEP carboxylase kinase (PPCK) (3); Protein modification > phosphorylation > CAMK protein kinase superfamily > protein kinase (CCaMK) (1); Protein modification > phosphorylation > CAMK protein kinase superfamily > protein kinase (GRIK) (2)

Protein modification > phosphorylation > CAMK protein kinase superfamily > SNF1-related SnRK1 kinase complex (14):
Lsat_1_v5_gn_4_63801, Lsat_1_v5_gn_5_21601, Lsat_1_v5_gn_4_80361, Lsat_1_v5_gn_2_89321, Lsat_1_v5_gn_9_103900, Lsat_1_v5_gn_3_99781, Lsat_1_v5_gn_5_146681, Lsat_1_v5_gn_5_119281, Lsat_1_v5_gn_5_13660, Lsat_1_v5_gn_3_51321, Lsat_1_v5_gn_9_32220, Lsat_1_v5_gn_1_30080, Lsat_1_v5_gn_5_9401, Lsat_1_v5_gn_4_23520

Protein modification > phosphorylation > CAMK protein kinase superfamily > SNF1-related protein kinase (SnRK2) (13):
Lsat_1_v5_gn_1_78900, Lsat_1_v5_gn_1_78921, Lsat_1_v5_gn_3_15481, Lsat_1_v5_gn_3_92480, Lsat_1_v5_gn_4_143260, Lsat_1_v5_gn_4_168581, Lsat_1_v5_gn_5_105721, Lsat_1_v5_gn_5_47341, Lsat_1_v5_gn_6_104420, Lsat_1_v5_gn_6_94561, Lsat_1_v5_gn_7_79141, Lsat_1_v5_gn_7_87581, Lsat_1_v5_gn_9_108920

Protein modification > phosphorylation > CAMK protein kinase superfamily > SNF1-related protein kinase (SnRK3) (31):
Lsat_1_v5_gn_1_111141, Lsat_1_v5_gn_1_111681, Lsat_1_v5_gn_1_31101, Lsat_1_v5_gn_1_39941, Lsat_1_v5_gn_1_760, Lsat_1_v5_gn_2_38080, Lsat_1_v5_gn_3_124841, Lsat_1_v5_gn_4_31741, Lsat_1_v5_gn_4_48640, Lsat_1_v5_gn_4_48881, Lsat_1_v5_gn_4_87261, Lsat_1_v5_gn_5_148080, Lsat_1_v5_gn_5_148120, Lsat_1_v5_gn_5_148140, Lsat_1_v5_gn_5_148181, Lsat_1_v5_gn_5_175160, Lsat_1_v5_gn_5_175241, Lsat_1_v5_gn_5_91581, Lsat_1_v5_gn_6_118141, Lsat_1_v5_gn_6_75661, Lsat_1_v5_gn_7_25160, Lsat_1_v5_gn_7_25181, Lsat_1_v5_gn_7_27541, Lsat_1_v5_gn_7_45060, Lsat_1_v5_gn_7_48481,
Lsat_1_v5_gn_8_107500, Lsat_1_v5_gn_8_58460, Lsat_1_v5_gn_8_61661, Lsat_1_v5_gn_9_14220, Lsat_1_v5_gn_9_14241, Lsat_1_v5_gn_9_59260

Protein modification > phosphorylation > CAMK protein kinase superfamily > protein kinase (CDPK) (33):
- Lsat_1_v5_gn_6_34661
- Lsat_1_v5_gn_1_10461
- Lsat_1_v5_gn_4_144881
- Lsat_1_v5_gn_9_28600
- Lsat_1_v5_gn_3_72700
- Lsat_1_v5_gn_4_107261
- Lsat_1_v5_gn_8_101300
- Lsat_1_v5_gn_7_16021
- Lsat_1_v5_gn_5_162241
- Lsat_1_v5_gn_2_32020
- Lsat_1_v5_gn_3_110400
- Lsat_1_v5_gn_2_102040
- Lsat_1_v5_gn_3_113201
- Lsat_1_v5_gn_7_110021
- Lsat_1_v5_gn_9_94340
- Lsat_1_v5_gn_6_9921
- Lsat_1_v5_gn_5_3921
- Lsat_1_v5_gn_1_58540
- Lsat_1_v5_gn_9_34801
- Lsat_1_v5_gn_8_29361
- Lsat_1_v5_gn_0_21020
- Lsat_1_v5_gn_2_106341
- Lsat_1_v5_gn_2_51220
- Lsat_1_v5_gn_5_149341
- Lsat_1_v5_gn_1_78600
- Lsat_1_v5_gn_3_48441
- Lsat_1_v5_gn_2_101780
- Lsat_1_v5_gn_8_79700
- Lsat_1_v5_gn_8_120901
- Lsat_1_v5_gn_3_114940
- Lsat_1_v5_gn_1_56760
- Lsat_1_v5_gn_6_27140
- Lsat_1_v5_gn_4_71301

Protein modification > phosphorylation > CAMK protein kinase superfamily > protein kinase (CRK) (8):
- Lsat_1_v5_gn_2_84380
- Lsat_1_v5_gn_3_91700
- Lsat_1_v5_gn_4_167020
- Lsat_1_v5_gn_5_156020
- Lsat_1_v5_gn_7_620
- Lsat_1_v5_gn_7_87920
- Lsat_1_v5_gn_8_4600
- Lsat_1_v5_gn_9_50240

Protein modification > phosphorylation > CAMK protein kinase superfamily > protein kinase (PEPRK) (2):
Lsat_1_v5_gn_2_130620 Lsat_1_v5_gn_1_2501

Protein modification > phosphorylation > CAMK protein kinase superfamily > PEP carboxylase kinase (PPCK) (3):
Lsat_1_v5_gn_0_401, Lsat_1_v5_gn_8_2820, Lsat_1_v5_gn_2_107961

Protein modification > phosphorylation > CAMK protein kinase superfamily > protein kinase (CCaMK) (1):
Lsat_1_v5_gn_8_117641

Protein modification > phosphorylation > CAMK protein kinase superfamily > protein kinase (GRIK) (2):
- Lsat_1_v5_gn_1_65461
- Lsat_1_v5_gn_6_46181
